Protein biosynthesis > organelle machinery > translation termination
Arabidopsis thaliana, MapMan bin assignment (PLAZA 5.0)

Identifier: 17.7.5
Parent bin: Protein biosynthesis > organelle machinery
Child terms with annotated genes: Protein biosynthesis > organelle machinery > translation termination > peptide chain release factor (PrfA) (2); Protein biosynthesis > organelle machinery > translation termination > peptide chain release factor (PrfB) (3); Protein biosynthesis > organelle machinery > translation termination > ribosome recycling factor (RRF) (2)

Protein biosynthesis > organelle machinery > translation termination > peptide chain release factor (PrfA) (2):
AT2G47020 APG3

Protein biosynthesis > organelle machinery > translation termination > peptide chain release factor (PrfB) (3):
- AT1G56350 (Peptide chain release factor 2)
- HCF109 (high chlorophyll fluorescent 109)
- PrfB3 (peptide chain release factor)

Protein biosynthesis > organelle machinery > translation termination > ribosome recycling factor (RRF) (2):
AT3G01800 RRF
